Oxytocin signaling pathway - Eulemur rufifrons (Bennett's brown lemur)
KEGG pathway eruf04921
Organism: Eulemur rufifrons (Bennett's brown lemur) (Eukaryotes > Animals > Mammals > Primates)
The steps and any description are KEGG's general ones. This genome's genes are matched to them by orthology.
Only part of this genome's gene assignments is listed here.
Class: Organismal Systems > Endocrine system

Interactions and regulation (reference wiring, genes placed by orthology)
  Key: -> activation, -| inhibition, => induced expression, =| repressed expression, --- binding, -+- dissociation, ..> indirect effect, -/- lost interaction, ... state change.
  MAPK7 => PTGS2; MEF2C; JUN; CCND1; FOS; ELK1
  PPP3CB group (PPP3CB, PPP3CC, PPP3CA, PPP3R2, PPP3R1) -> NFATC1 group (NFATC1, NFATC2, NFATC3, NFATC4) (dephosphorylation)
  NFATC1 group => PTGS2; RGS2
  OXT -> OXTR
  OXTR -> GNAQ; GNAI1 group (GNAI1, GNAI2, GNAI3, GNAO1); CACNA1C group (CACNA1C, CACNA1D, CACNA1F, CACNA1S, CACNA2D1, CACNA2D2, CACNA2D3, CACNA2D4, CACNG1, CACNG3, CACNG4, CACNG5, CACNG7)
  OXTR -> RHOA/138383971 [RHOA] (indirect effect)
  GNAQ -> HRAS/KRAS/NRAS; PLCB2 group (PLCB2, PLCB3, PLCB1, PLCB4)
  GNAQ -| KCNJ2/KCNJ14/138391847 [KCNJ12_18]
  HRAS/KRAS/NRAS -> RAF1
  RAF1 -> MAP2K1/MAP2K2 (phosphorylation)
  MAP2K1/MAP2K2 -> MAPK3/MAPK1 (phosphorylation)
  MAPK3/MAPK1 -> PLA2G4A group (PLA2G4A, PLA2G4D, PLA2G4E, PLA2G4B, PLA2G4F) (phosphorylation)
  MAPK3/MAPK1 => PTGS2; MEF2C; JUN; CCND1; FOS; ELK1
  PLA2G4A group -> Arachidonate
  PLCB2 group -> Diacylglycerol; D-myo-Inositol 1,4,5-trisphosphate
  D-myo-Inositol 1,4,5-trisphosphate -> ITPR1/ITPR2
  Diacylglycerol -> PRKCA/PRKCB/PRKCG
  PRKCA/PRKCB/PRKCG -> CD38; EEF2K
  PRKCA/PRKCB/PRKCG -> RAF1 (phosphorylation)
  CD38 -> Cyclic ADP-ribose
  Cyclic ADP-ribose -> RYR1/RYR2/RYR3
  EEF2K -| EEF2 (phosphorylation)
  RHOA/138383971 [RHOA] -> ROCK1/ROCK2
  ROCK1/ROCK2 -| PPP1CA group (PPP1CA, PPP1CB, PPP1CC, PPP1R12A, PPP1R12B) (phosphorylation)
  PPP1CA group -> MYL6/MYL6B/MYL9 (dephosphorylation)
  GNAI1 group -> KCNJ3 group (KCNJ3, KCNJ6, KCNJ9, KCNJ5)
  GNAI1 group -| ADCY1 group (ADCY1, ADCY2, ADCY3, ADCY4, ADCY5, ADCY6, ADCY7, ADCY8, ADCY9)
  GNAI1 group -> PLCB2 group; PIK3CG/PIK3R6/PIK3R5; SRC (indirect effect)
  ADCY1 group -> 3',5'-Cyclic AMP
  3',5'-Cyclic AMP -> PRKACA/PRKACB
  PIK3CG/PIK3R6/PIK3R5 -> EGFR (indirect effect)
  EGFR -> MAPK3/MAPK1 (indirect effect)
  MAPK3/MAPK1 => CDKN1A
  PLCB2 group -> EGFR (indirect effect)
  SRC -> EGFR (indirect effect)
  Calcium cation -> PRKCA/PRKCB/PRKCG
  CAMKK2 -> PRKAA2 group (PRKAA2, PRKAA1, PRKAB2, PRKAB1, PRKAG2, PRKAG3, PRKAG1)
  CAMK1D group (CAMK1D, CAMK1G, CAMK1, CAMK2D, CAMK2G, CAMK2B, CAMK2A, CAMK4) -> NOS3
  NOS3 -> Nitric oxide
  Nitric oxide -> GUCY1A2 group (GUCY1A2, GUCY1A1, GUCY1B1, 138382464 [GUCY1B])
  GUCY1A2 group -> 3',5'-Cyclic GMP
  NPPA -> NPR1/NPR2
  NPR1/NPR2 -> 3',5'-Cyclic GMP
  MYLK3 group (MYLK3, MYLK, MYLK4, MYLK2) -> MYL6/MYL6B/MYL9 (phosphorylation)
  ACTG1/ACTB --- MYL6/MYL6B/MYL9

Genes
  MYLK3 (138373739): myosin-light-chain kinase [K00907; EC 2.7.11.18]
  MYLK (138387928): myosin-light-chain kinase [K00907; EC 2.7.11.18]
  MYLK4 (138399017): myosin-light-chain kinase [K00907; EC 2.7.11.18]
  MYLK2 (138400835): myosin-light-chain kinase [K00907; EC 2.7.11.18]
  CD38 (138399995): ADP-ribosyl cyclase 1 [K01242; EC 3.2.2.6, 2.4.99.20]
  PRKCA (138392202): classical protein kinase C alpha type [K02677; EC 2.7.11.13]
  HRAS (138384729): GTPase HRas [K02833]
  EEF2 (138390776): elongation factor 2 [K03234]
  OXTR (138387020): oxytocin receptor [K04229]
  PRKACA (138389149): protein kinase A [K04345; EC 2.7.11.11]
  PRKACB (138389636): protein kinase A [K04345; EC 2.7.11.11]
  PPP3CB (138376633): serine/threonine-protein phosphatase 2B catalytic subunit [K04348; EC 3.1.3.16]
  PPP3CC (138393730): serine/threonine-protein phosphatase 2B catalytic subunit [K04348; EC 3.1.3.16]
  PPP3CA (138393934): serine/threonine-protein phosphatase 2B catalytic subunit [K04348; EC 3.1.3.16]
  EGFR (138377172): epidermal growth factor receptor [K04361; EC 2.7.10.1]
  RAF1 (138392974): RAF proto-oncogene serine/threonine-protein kinase [K04366; EC 2.7.11.1]
  MAP2K1 (138392142): mitogen-activated protein kinase kinase 1 [K04368; EC 2.7.12.2]
  MAP2K2 (138390757): mitogen-activated protein kinase kinase 2 [K04369; EC 2.7.12.2]
  MAPK3 (138394041): mitogen-activated protein kinase 1/3 [K04371; EC 2.7.11.24]
  MAPK1 (138401920): mitogen-activated protein kinase 1/3 [K04371; EC 2.7.11.24]
  ELK1 (138378109): ETS domain-containing protein Elk-1 [K04375]
  FOS (138380739): proto-oncogene protein c-fos [K04379]
  NFATC1 (138383435): nuclear factor of activated T-cells, cytoplasmic 1 [K04446]
  JUN (138389557): transcription factor AP-1 [K04448]
  MEF2C (138398233): MADS-box transcription enhancer factor 2C [K04454]
  MAPK7 (138391850): mitogen-activated protein kinase 7 [K04464; EC 2.7.11.24]
  CCND1 (138385387): G1/S-specific cyclin-D1 [K04503]
  138383971: Ras homolog gene family, member A [K04513]
  RHOA (138388160): Ras homolog gene family, member A [K04513]
  ROCK1 (138383483): Rho-associated protein kinase 1 [K04514; EC 2.7.11.39]
  CAMK2D (138375514): calcium/calmodulin-dependent protein kinase (CaM kinase) II [K04515; EC 2.7.11.17]
  CAMK2G (138376203): calcium/calmodulin-dependent protein kinase (CaM kinase) II [K04515; EC 2.7.11.17]
  CAMK2B (138377307): calcium/calmodulin-dependent protein kinase (CaM kinase) II [K04515; EC 2.7.11.17]
  CAMK2A (138393213): calcium/calmodulin-dependent protein kinase (CaM kinase) II [K04515; EC 2.7.11.17]
  GNAO1 (138373966): guanine nucleotide-binding protein G(o) subunit alpha isoform X1 [K04534]
  GNAI1 (138377567): guanine nucleotide-binding protein G(i) subunit alpha [K04630]
  GNAI2 (138388180): guanine nucleotide-binding protein G(i) subunit alpha [K04630]
  GNAI3 (138390904): guanine nucleotide-binding protein G(i) subunit alpha [K04630]
  GNAQ (138388349): guanine nucleotide-binding protein G(q) subunit alpha [K04634]
  CACNA1C (138396282): voltage-dependent calcium channel L type alpha-1C [K04850]
  CACNA1D (138388235): voltage-dependent calcium channel L type alpha-1D [K04851]
  CACNA1F (138378301): voltage-dependent calcium channel L type alpha-1F [K04853]
  CACNA1S (138375738): voltage-dependent calcium channel L type alpha-1S [K04857]
  CACNA2D1 (138376797): voltage-dependent calcium channel alpha-2/delta-1 [K04858]
  CACNA2D2 (138388189): voltage-dependent calcium channel alpha-2/delta-2 [K04859]
  CACNA2D3 (138386942): voltage-dependent calcium channel alpha-2/delta-3 [K04860]
  CACNA2D4 (138396747): voltage-dependent calcium channel alpha-2/delta-4 [K04861]
  CACNG1 (138391715): voltage-dependent calcium channel gamma-1 [K04866]
  CACNG3 (138394227): voltage-dependent calcium channel gamma-3 [K04868]
  CACNG4 (138391716): voltage-dependent calcium channel gamma-4 [K04869]
  CACNG5 (138391717): voltage-dependent calcium channel gamma-5 [K04870]
  CACNG7 (138374159): voltage-dependent calcium channel gamma-7 [K04872]
  ITPR1 (138388265): inositol 1,4,5-triphosphate receptor type 1 [K04958]
  ITPR2 (138396937): inositol 1,4,5-triphosphate receptor type 2 [K04959]
  RYR1 (138374116): ryanodine receptor 1 [K04961]
  RYR2 (138393426): ryanodine receptor 2 [K04962]
  RYR3 (138398081): ryanodine receptor 3 [K04963]
  KCNJ2 (138391728): potassium inwardly-rectifying channel subfamily J member 2 [K04996]
  KCNJ3 (138386222): potassium inwardly-rectifying channel subfamily J member 3 [K04997]
  KCNJ5 (138383644): potassium inwardly-rectifying channel subfamily J member 5 [K04999]
  KCNJ6 (138387826): potassium inwardly-rectifying channel subfamily J member 6 [K05000]
  KCNJ9 (138389847): potassium inwardly-rectifying channel subfamily J member 9 [K05002]
  138391847: potassium inwardly-rectifying channel subfamily J member 12/18 [K05005]
  KCNJ14 (138374818): potassium inwardly-rectifying channel subfamily J member 14 [K05007]
  OXT (138400890): oxytocin-neurophysin 1 [K05243]
  ACTG1 (138392272): actin beta/gamma 1 [K05692]
  ACTB (138394537): actin beta/gamma 1 [K05692]
  SRC (138401091): tyrosine-protein kinase Src [K05704; EC 2.7.10.2]
  PLCB2 (138376942): phosphatidylinositol phospholipase C, beta [K05858; EC 3.1.4.11]
  PLCB3 (138385371): phosphatidylinositol phospholipase C, beta [K05858; EC 3.1.4.11]
  PLCB1 (138400531): phosphatidylinositol phospholipase C, beta [K05858; EC 3.1.4.11]
  PLCB4 (138400764): phosphatidylinositol phospholipase C, beta [K05858; EC 3.1.4.11]
  CAMK4 (138398291): calcium/calmodulin-dependent protein kinase IV [K05869; EC 2.7.11.17]
  PPP3R2 (138387451): serine/threonine-protein phosphatase 2B regulatory subunit [K06268]
  PPP3R1 (138399601): serine/threonine-protein phosphatase 2B regulatory subunit [K06268]
  PPP1CA (138385407): (RefSeq) serine/threonine-protein phosphatase PP1-alpha catalytic subunit isoform X1 [K06269; EC 3.1.3.16]
  PPP1CB (138400276): (RefSeq) serine/threonine-protein phosphatase PP1-beta catalytic subunit [K06269; EC 3.1.3.16]
  PPP1CC (138401389): (RefSeq) serine/threonine-protein phosphatase PP1-gamma catalytic subunit [K06269; EC 3.1.3.16]
  PPP1R12A (138396469): protein phosphatase 1 regulatory subunit 12A [K06270]
  CDKN1A (138395295): cyclin-dependent kinase inhibitor 1A [K06625]
  PRKAA2 (138390661): 5'-AMP-activated protein kinase, catalytic alpha subunit [K07198; EC 2.7.11.31]
  PRKAA1 (138397851): 5'-AMP-activated protein kinase, catalytic alpha subunit [K07198; EC 2.7.11.31]
  PRKAB2 (138390071): 5'-AMP-activated protein kinase, regulatory beta subunit [K07199]
  PRKAB1 (138401438): 5'-AMP-activated protein kinase, regulatory beta subunit [K07199]
  PRKAG2 (138377205): 5'-AMP-activated protein kinase, regulatory gamma subunit [K07200]
  PRKAG3 (138382503): 5'-AMP-activated protein kinase, regulatory gamma subunit [K07200]
  PRKAG1 (138396374): 5'-AMP-activated protein kinase, regulatory gamma subunit [K07200]
  CAMKK2 (138401783): calcium/calmodulin-dependent protein kinase kinase 2 [K07359; EC 2.7.11.17]
  KRAS (138397627): GTPase KRas [K07827]
  NRAS (138390105): GTPase NRas [K07828]
  ADCY1 (138377443): adenylate cyclase 1 [K08041; EC 4.6.1.1]
  ADCY2 (138397966): adenylate cyclase 2 [K08042; EC 4.6.1.1]
  ADCY3 (138400210): adenylate cyclase 3 [K08043; EC 4.6.1.1]
  ADCY4 (138394354): adenylate cyclase 4 [K08044; EC 4.6.1.1]
  ADCY5 (138387925): adenylate cyclase 5 [K08045; EC 4.6.1.1]
  ADCY6 (138397209): adenylate cyclase 6 [K08046; EC 4.6.1.1]
  ADCY7 (138373719): adenylate cyclase 7 [K08047; EC 4.6.1.1]
  ADCY8 (138381628): adenylate cyclase 8 [K08048; EC 4.6.1.1]
  ADCY9 (138394715): adenylate cyclase 9 [K08049; EC 4.6.1.1]
  EEF2K (138394645): elongation factor 2 kinase [K08292; EC 2.7.11.20]
  CAMK1D (138375286): calcium/calmodulin-dependent protein kinase I [K08794; EC 2.7.11.17]
  CAMK1G (138375687): calcium/calmodulin-dependent protein kinase I [K08794; EC 2.7.11.17]
  CAMK1 (138388271): calcium/calmodulin-dependent protein kinase I [K08794; EC 2.7.11.17]
  PTGS2 (138375667): prostaglandin-endoperoxide synthase 2 [K11987; EC 1.14.99.1]
  GUCY1A2 (138383861): guanylate cyclase soluble subunit alpha [K12318; EC 4.6.1.2]
  GUCY1A1 (138398668): guanylate cyclase soluble subunit alpha [K12318; EC 4.6.1.2]
  138382464: guanylate cyclase soluble subunit beta [K12319; EC 4.6.1.2]
  GUCY1B1 (138398671): guanylate cyclase soluble subunit beta [K12319; EC 4.6.1.2]
  NPR1 (138390819): atrial natriuretic peptide receptor 1 [K12323; EC 4.6.1.2]
  NPR2 (138388415): atrial natriuretic peptide receptor 2 [K12324; EC 4.6.1.2]
  PPP1R12B (138375829): protein phosphatase 1 regulatory subunit 12B [K12329]
  NPPA (138390235): natriuretic peptide A [K12334]
  MYL6 (138396237): myosin light chain 6 [K12751]
  MYL6B (138396477): myosin light chain 6 [K12751]
  MYL9 (138400641): myosin regulatory light chain 9 [K12755]
  NOS3 (138377396): nitric-oxide synthase, endothelial [K13242; EC 1.14.13.39]
  PLA2G4A (138375633): cytosolic phospholipase A2 [K16342; EC 3.1.1.4]
  PLA2G4D (138376663): cytosolic phospholipase A2 [K16342; EC 3.1.1.4]
  PLA2G4E (138393297): cytosolic phospholipase A2 [K16342; EC 3.1.1.4]
  PLA2G4B (138393323): cytosolic phospholipase A2 [K16342; EC 3.1.1.4]
  PLA2G4F (138398001): cytosolic phospholipase A2 [K16342; EC 3.1.1.4]
  NFATC2 (138400739): nuclear factor of activated T-cells, cytoplasmic 2 [K17332]
  NFATC3 (138373748): nuclear factor of activated T-cells, cytoplasmic 3 [K17333]
  NFATC4 (138378455): nuclear factor of activated T-cells, cytoplasmic 4 [K17334]
  ROCK2 (138400204): Rho-associated protein kinase 2 [K17388; EC 2.7.11.39]
  RGS2 (138375660): regulator of G-protein signaling 2 [K18154]
  PRKCB (138394202): classical protein kinase C beta type [K19662; EC 2.7.11.13]
  PRKCG (138374514): classical protein kinase C gamma type [K19663; EC 2.7.11.13]
  PIK3CG (138377208): phosphatidylinositol-4,5-bisphosphate 3-kinase catalytic subunit gamma [K21289; EC 2.7.1.153]
  PIK3R6 (138392533): phosphoinositide-3-kinase regulatory subunit 5/6 [K21290]
  PIK3R5 (138392534): phosphoinositide-3-kinase regulatory subunit 5/6 [K21290]
